Drought escape (DE) via ABA-independent pathway

Organism: Nicotiana attenuata
Source: Plant Reactome R-NAT-9928946

Inferred computationally, by protein orthology, from the curated rice pathway; names of forms and residue numbers follow that pathway's proteins.

Part of: Mild drought

Steps:

Step 1. Expression of Hd1 (ABA-independent)
Outputs: COL2
Location: nucleoplasm

Participating genes (1): COL2